MapMan bin: Photosynthesis > photophosphorylation > photosystem I > assembly and maintenance
Species: Cenchrus purpureus
Database: MapMan bin assignment (PLAZA 5.0)
Identifier: 1.1.4.3
Parent bin: Photosynthesis > photophosphorylation > photosystem I
Child terms with annotated genes: Photosynthesis > photophosphorylation > photosystem I > assembly and maintenance > assembly factor (HCF101) (2); Photosynthesis > photophosphorylation > photosystem I > assembly and maintenance > assembly factor (PPD1) (4); Photosynthesis > photophosphorylation > photosystem I > assembly and maintenance > assembly factor (YCF4) (2); Photosynthesis > photophosphorylation > photosystem I > assembly and maintenance > assembly factor (PYG7) (2); Photosynthesis > photophosphorylation > photosystem I > assembly and maintenance > assembly factor (Y3IP1) (2); Photosynthesis > photophosphorylation > photosystem I > assembly and maintenance > assembly factor (PSA2) (4); Photosynthesis > photophosphorylation > photosystem I > assembly and maintenance > assembly factor (PSA3) (3)

Photosynthesis > photophosphorylation > photosystem I > assembly and maintenance > assembly factor (HCF101) (2):
GWHGAORA031819, GWHGAORA044633

Photosynthesis > photophosphorylation > photosystem I > assembly and maintenance > assembly factor (PPD1) (4):
- GWHGAORA014136
- GWHGAORA034993
- GWHGAORA035093
- GWHGAORA014165

Photosynthesis > photophosphorylation > photosystem I > assembly and maintenance > assembly factor (YCF4) (2):
GWHGAORA030148, GWHGAORA054670

Photosynthesis > photophosphorylation > photosystem I > assembly and maintenance > assembly factor (PYG7) (2):
GWHGAORA007234, GWHGAORA048598

Photosynthesis > photophosphorylation > photosystem I > assembly and maintenance > assembly factor (Y3IP1) (2):
- GWHGAORA031293
- GWHGAORA045145

Photosynthesis > photophosphorylation > photosystem I > assembly and maintenance > assembly factor (PSA2) (4):
GWHGAORA004889, GWHGAORA004900, GWHGAORA015304, GWHGAORA036618

Photosynthesis > photophosphorylation > photosystem I > assembly and maintenance > assembly factor (PSA3) (3):
GWHGAORA006107, GWHGAORA006129, GWHGAORA049747
